Tetrahydrofolate interconversion in Luteibacter rhizovicinus DSM 16549

Class: One-carbon metabolism. Proteins placed by automatic annotation (unreviewed entries).

Member: glycine hydroxymethyltransferase (EC 2.1.2.1). Genes: glyA (BJI69_02975, A0A0G9H1D2)
  (6R)-5,10-methylene-5,6,7,8-tetrahydrofolate + glycine + H2O = (6S)-5,6,7,8-tetrahydrofolate + L-serine [RHEA:15481]
Member: methylenetetrahydrofolate reductase (NADH) (EC 1.5.1.54); methylenetetrahydrofolate reductase [NAD(P)H] (EC 1.5.1.20). Genes: BJI69_04160 (A0A0G9HCZ2)
  (6S)-5-methyl-5,6,7,8-tetrahydrofolate + NAD(+) = (6R)-5,10-methylene-5,6,7,8-tetrahydrofolate + NADH + H(+) [RHEA:19821]
Member: methenyltetrahydrofolate cyclohydrolase (EC 3.5.4.9); methylenetetrahydrofolate dehydrogenase (NADP(+)) (EC 1.5.1.5). Genes: folD (BJI69_18740, A0A0G9H5Y9)
  (6R)-5,10-methenyltetrahydrofolate + H2O = (6R)-10-formyltetrahydrofolate + H(+) [RHEA:23700]
  (6R)-5,10-methylene-5,6,7,8-tetrahydrofolate + NADP(+) = (6R)-5,10-methenyltetrahydrofolate + NADPH [RHEA:22812]
